MapMan bin: Solute transport > channels > VIC superfamily
Species: Oryza sativa Kitaake
Database: MapMan bin assignment (PLAZA 5.0)
Identifier: 24.3.2
Parent bin: Solute transport > channels
Child terms with annotated genes: Solute transport > channels > VIC superfamily > voltage-gated calcium cation channel (TPC) (1); Solute transport > channels > VIC superfamily > voltage-gated potassium cation channel (AKT/SKOR/GORK) (11); Solute transport > channels > VIC superfamily > voltage-gated potassium cation channel (TPK/KCO) (4); Solute transport > channels > VIC superfamily > cyclic nucleotide-gated cation channel (CNGC) (17); Solute transport > channels > VIC superfamily > cation channel (DMI1) (3)

Solute transport > channels > VIC superfamily > voltage-gated calcium cation channel (TPC) (1):
- OsKitaake01g278600

Solute transport > channels > VIC superfamily > voltage-gated potassium cation channel (AKT/SKOR/GORK) (11):
OsKitaake01g304300, OsKitaake04g008000, OsKitaake06g103100, OsKitaake07g049800, OsKitaake01g078100, OsKitaake05g169800, OsKitaake01g330400, OsKitaake04g143800, OsKitaake06g101700, OsKitaake01g260800, OsKitaake02g106000

Solute transport > channels > VIC superfamily > voltage-gated potassium cation channel (TPK/KCO) (4):
OsKitaake01g290300, OsKitaake03g341200, OsKitaake07g006100, OsKitaake09g041700

Solute transport > channels > VIC superfamily > cyclic nucleotide-gated cation channel (CNGC) (17):
OsKitaake01g349300, OsKitaake02g111300, OsKitaake02g254800, OsKitaake02g350300, OsKitaake02g362301, OsKitaake03g271100, OsKitaake03g345400, OsKitaake04g282900, OsKitaake05g204100, OsKitaake06g061700, OsKitaake06g074400, OsKitaake06g173300, OsKitaake06g173400, OsKitaake08g090300, OsKitaake09g196500, OsKitaake12g046600, OsKitaake12g124500

Solute transport > channels > VIC superfamily > cation channel (DMI1) (3):
- OsKitaake01g414700
- OsKitaake03g048900
- OsKitaake03g410600
